Receptor: CHRM3
Organism: Equus caballus

Ligands in cell-cell communication lists:
- LOC111768996: listed by ConnectomeDB2025; inferred from the human pair; PMID 11665980